EMBL GEMs Tepidimonas taiwanensis VT154 175: Alanine and Aspartate Metabolism
Organism: Tepidimonas taiwanensis VT154 175
11 reactions and 12 genes.
The model file names no subsystems; reactions are grouped by the subsystem or pathway that their identifiers have in BiGG, VMH, KEGG or MetaCyc, so a group may be only a fragment of its pathway.

1. Alanine racemase, EC 5.1.1.1
   L-Alanine <=> D-Alanine  (cytosol)
   Genes: WP_043698989.1

2. D-Amino acid dehydrogenase, EC 1.4.99.1
   D-Alanine + FAD + H2O => FADH2 + Ammonium + Pyruvate  (cytosol)
   Genes: WP_043702383.1

3. L-alanine transaminase, EC 2.6.1.2
   2-Oxoglutarate + L-Alanine <=> L-Glutamate + Pyruvate  (cytosol)
   Genes: WP_043699983.1 or WP_043701792.1

4. Aspartate transaminase, EC 2.6.1.1
   2-Oxoglutarate + L-Aspartate <=> L-Glutamate + Oxaloacetate  (cytosol)
   Genes: WP_043699983.1 or WP_052231578.1 or WP_052231640.1

5. E L-alanine-alpha-keto acid aminotransferase, EC 2.6.1.12
   L-Alanine + Oxaloacetate <=> L-Aspartate + Pyruvate  (cytosol)
   Genes: WP_043701165.1

6. Asparagine synthase (glutamine-hydrolysing), EC 6.3.5.4
   L-Aspartate + ATP + L-Glutamine + H2O => AMP + L-Asparagine + L-Glutamate + H+ + Diphosphate  (cytosol)
   Genes: WP_043699817.1 or WP_043702486.1

7. L-asparaginase, EC 3.5.1.38
   L-Asparagine + H2O => L-Aspartate + Ammonium  (cytosol)
   Genes: WP_052231608.1

8. Asparagine synthetase, EC 6.3.1.1
   L-Aspartate + ATP + Ammonium => AMP + L-Asparagine + H+ + Diphosphate  (cytosol)
   Genes: WP_052231608.1

9. L-aspartate oxidase, EC 1.4.3.2
   L-Aspartate + H2O + O2 => Hydrogen peroxide + Ammonium + Oxaloacetate  (cytosol)
   Genes: WP_052231835.1

10. Aspartate semialdehyde dehydrogenase  irreversible, EC 1.2.1.11
   4-Phospho-L-aspartate + H+ + NADPH => L-Aspartate 4-semialdehyde + NADP+ + Phosphate  (cytosol)
   Genes: WP_043703790.1

11. L-asparaginase, EC 3.5.1.38
   L-Asparagine + H2O => L-Aspartate + Ammonium  (periplasm)
   Genes: WP_052231608.1

Genes: WP_043698989.1, WP_043699983.1, WP_043701792.1, WP_043703790.1, WP_052231608.1, WP_043699817.1, WP_043702486.1, WP_052231835.1, WP_052231578.1, WP_052231640.1, WP_043701165.1, WP_043702383.1